# LOC103850152 targets

Organism: Brassica rapa
Source: PlantRegMap
Method: promoter motif matches that lie in conserved elements or pass the FunTFBS conservation filter

Targets with a functional binding site (FunTFBS) (41):
LOC103827622, LOC103827929, LOC103828063, LOC103830448, LOC103830450, LOC103831367, LOC103832323, LOC103834759, LOC103838515, LOC103839644, LOC103843924, LOC103846843, LOC103847046, LOC103847119, LOC103847575, LOC103848856, LOC103849473, LOC103851114, LOC103854916, LOC103855410, LOC103856184, LOC103856533, LOC103858625, LOC103859609, LOC103861465,
LOC103863280, LOC103864313, LOC103865059, LOC103865812, LOC103866054, LOC103866495, LOC103867982, LOC103868442, LOC103868818, LOC103868926, LOC103870927, LOC103870929, LOC103871640, LOC103873037, LOC103874198, LOC103875164

Targets with a motif in a conserved element (409):
LOC103827671, LOC103827759, LOC103827885, LOC103828046, LOC103828766, LOC103828818, LOC103829085, LOC103829391, LOC103829516, LOC103829558, LOC103829603, LOC103829680, LOC103829693, LOC103830102, LOC103830444, LOC103830509, LOC103830530, LOC103830573, LOC103830614, LOC103830643, LOC103830922, LOC103830958, LOC103831018, LOC103831173, LOC103831258,
LOC103831501, LOC103831658, LOC103831766, LOC103831819, LOC103832015, LOC103832016, LOC103832099, LOC103832301, LOC103832307, LOC103832341, LOC103832350, LOC103832352, LOC103832353, LOC103832514, LOC103832590, LOC103832603, LOC103832945, LOC103833093, LOC103833147, LOC103833695, LOC103834109, LOC103834121, LOC103834128, LOC103834388, LOC103834396,
LOC103834437, LOC103834589, LOC103834635, LOC103834778, LOC103834959, LOC103835103, LOC103835104, LOC103835361, LOC103835526, LOC103835605, LOC103835619, LOC103835760, LOC103836414, LOC103836512, LOC103836514, LOC103836598, LOC103836599, LOC103836607, LOC103836608, LOC103836609, LOC103836630, LOC103836769, LOC103837290, LOC103837316, LOC103837453,
LOC103837509, LOC103837601, LOC103837602, LOC103837603, LOC103837627, LOC103838006, LOC103838137, LOC103838268, LOC103838450, LOC103838563, LOC103838590, LOC103838763, LOC103839159, LOC103839325, LOC103839884, LOC103839914, LOC103840174, LOC103840266, LOC103840466, LOC103840836, LOC103840840, LOC103840895, LOC103841147, LOC103841266, LOC103841477,
LOC103841728, LOC103841729, LOC103841732, LOC103841735, LOC103841818, LOC103841826, LOC103841905, LOC103841960, LOC103841986, LOC103842045, LOC103842087, LOC103842300, LOC103842338, LOC103842414, LOC103842443, LOC103842583, LOC103842689, LOC103842715, LOC103842716, LOC103842775, LOC103842915, LOC103842971, LOC103843217, LOC103843222, LOC103843649,
LOC103843674, LOC103843692, LOC103843753, LOC103843841, LOC103843854, LOC103844033, LOC103844072, LOC103844351, LOC103844523, LOC103844699, LOC103844778, LOC103845100, LOC103845427, LOC103845428, LOC103845603, LOC103845706, LOC103845708, LOC103845780, LOC103845980, LOC103846109, LOC103846196, LOC103846229, LOC103846318, LOC103846468, LOC103846499,
LOC103846516, LOC103846517, LOC103846579, LOC103846604, LOC103846657, LOC103846894, LOC103847009, LOC103847129, LOC103847143, LOC103847180, LOC103847182, LOC103847379, LOC103847413, LOC103847414, LOC103847419, LOC103848366, LOC103848381, LOC103848802, LOC103848944, LOC103848972, LOC103849153, LOC103849992, LOC103850040, LOC103850045, LOC103850236,
LOC103850343, LOC103850539, LOC103850601, LOC103850708, LOC103850710, LOC103850792, LOC103850903, LOC103850918, LOC103851094, LOC103851121, LOC103851137, LOC103851176, LOC103851234, LOC103851944, LOC103852021, LOC103852309, LOC103852423, LOC103852564, LOC103852628, LOC103852658, LOC103852888, LOC103852931, LOC103852962, LOC103853094, LOC103853504,
LOC103853527, LOC103853548, LOC103853695, LOC103853752, LOC103853807, LOC103853857, LOC103853859, LOC103853876, LOC103854005, LOC103854106, LOC103854186, LOC103854242, LOC103854252, LOC103854390, LOC103854430, LOC103854849, LOC103855058, LOC103855065, LOC103855085, LOC103855122, LOC103855167, LOC103855218, LOC103855636, LOC103855775, LOC103855789,
LOC103855811, LOC103855866, LOC103855891, LOC103855911, LOC103855965, LOC103855997, LOC103856064, LOC103856258, LOC103856473, LOC103856493, LOC103856670, LOC103856694, LOC103856800, LOC103857178, LOC103857213, LOC103857341, LOC103857364, LOC103857473, LOC103857945, LOC103858012, LOC103858112, LOC103858114, LOC103858225, LOC103858376, LOC103858462,
LOC103858523, LOC103858553, LOC103858745, LOC103858881, LOC103858884, LOC103859093, LOC103859298, LOC103859302, LOC103859452, LOC103859540, LOC103859659, LOC103859797, LOC103859818, LOC103859895, LOC103859987, LOC103860041, LOC103860137, LOC103860430, LOC103860918, LOC103860919, LOC103860921, LOC103860994, LOC103860995, LOC103861282, LOC103861446,
LOC103861486, LOC103861617, LOC103861618, LOC103861670, LOC103861699, LOC103861834, LOC103862248, LOC103862368, LOC103862372, LOC103862448, LOC103862481, LOC103862482, LOC103862768, LOC103862769, LOC103862788, LOC103862789, LOC103862826, LOC103863212, LOC103863465, LOC103863555, LOC103863606, LOC103863659, LOC103864242, LOC103864310, LOC103864677,
LOC103864699, LOC103864864, LOC103864931, LOC103865249, LOC103865265, LOC103865291, LOC103865581, LOC103865847, LOC103866019, LOC103866115, LOC103866117, LOC103866118, LOC103866132, LOC103866347, LOC103866400, LOC103866410, LOC103866436, LOC103866450, LOC103866507, LOC103866562, LOC103866580, LOC103866853, LOC103866854, LOC103866916, LOC103867047,
LOC103867218, LOC103867259, LOC103867338, LOC103867345, LOC103867382, LOC103867538, LOC103867788, LOC103867839, LOC103867903, LOC103867960, LOC103868344, LOC103868345, LOC103868449, LOC103868586, LOC103868807, LOC103868918, LOC103868928, LOC103869244, LOC103869333, LOC103869489, LOC103869649, LOC103869657, LOC103869667, LOC103870071, LOC103870185,
LOC103870261, LOC103870278, LOC103870326, LOC103870327, LOC103870466, LOC103870543, LOC103870544, LOC103870602, LOC103870622, LOC103870648, LOC103870732, LOC103870925, LOC103871031, LOC103871033, LOC103871328, LOC103871371, LOC103871373, LOC103871400, LOC103871481, LOC103871748, LOC103871755, LOC103872089, LOC103872090, LOC103872122, LOC103872134,
LOC103872259, LOC103872327, LOC103872419, LOC103872745, LOC103872971, LOC103873137, LOC103873188, LOC103873281, LOC103873282, LOC103873429, LOC103873490, LOC103873570, LOC103873826, LOC103873841, LOC103873870, LOC103874228, LOC103874316, LOC103874425, LOC103874618, LOC103874661, LOC103874692, LOC103874966, LOC103875031, LOC103875226, LOC103875248,
TRNAA-UGC, TRNAF-GAA, TRNAK-UUU, TRNAL-CAG, TRNAN-GUU, TRNAS-AGA, TRNAS-UGA, TRNAV-AAC, TRNAV-UAC

Product: putative NAC domain-containing protein 94
